Alpha-ribazole biosynthesis in Aureimonas flava

Class: Nucleoside biosynthesis. Proteins placed by automatic annotation (unreviewed entries).

Sub-pathway: alpha-ribazole from 5,6-dimethylbenzimidazole
Step 1 of 2: nicotinate-nucleotide--dimethylbenzimidazole phosphoribosyltransferase (EC 2.4.2.21). Genes: cobT (D3218_14910, A0A3A1WQA5)
  5,6-dimethylbenzimidazole + nicotinate beta-D-ribonucleotide = alpha-ribazole 5'-phosphate + nicotinate + H(+) [RHEA:11196]
